CTP biosynthesis via de novo pathway in Blastochloris tepida

Class: Pyrimidine metabolism. Proteins placed by automatic annotation (unreviewed entries).

Sub-pathway: UDP from UMP (UMPK route)
Step 1 of 1: UMP kinase (EC 2.7.4.22). Genes: pyrH (BLTE_09350, A0A348FY67)
  UMP + ATP = UDP + ADP [RHEA:24400]

Sub-pathway: CTP from UDP
Step 2 of 2: CTP synthase (glutamine hydrolyzing) (EC 6.3.4.2). Genes: pyrG (BLTE_23040, A0A348G236)
  UTP + L-glutamine + ATP + H2O = CTP + L-glutamate + ADP + phosphate + 2 H(+) [RHEA:26426]
  L-glutamine + H2O = L-glutamate + NH4(+) [RHEA:15889]
  UTP + NH4(+) + ATP = CTP + ADP + phosphate + 2 H(+) [RHEA:16597]
